Pentose and glucuronate interconversions - Pseudolactococcus raffinolactis
KEGG pathway lrn00040
Organism: Pseudolactococcus raffinolactis (Prokaryotes > Bacteria > Bacilli > Pseudolactococcus)
Derived from the reference map by orthology, which does not show that the pathway is active here.
Class: Metabolism > Carbohydrate metabolism

## Reactions
  UDP-glucose <=> UDP-glucuronate. UDP-glucose + H2O + 2 NAD+ <=> UDP-glucuronate + 2 NADH + 2 H+ (R00286, EC 1.1.1.22). Catalysed by UDPglucose 6-dehydrogenase: CMV25_00755.
  D-Glucose 1-phosphate => UDP-glucose. UTP + D-Glucose 1-phosphate <=> Diphosphate + UDP-glucose (R00289, EC 2.7.7.9). Catalysed by UTP--glucose-1-phosphate uridylyltransferase: galU (CMV25_10530).
  3-Dehydro-L-gulonate 6-phosphate => L-Xylulose 5-phosphate. 3-Dehydro-L-gulonate 6-phosphate + H+ <=> L-Xylulose 5-phosphate + CO2 (R07125, EC 4.1.1.85). Catalysed by 3-dehydro-L-gulonate-6-phosphate decarboxylase: ulaD (CMV25_04385).
  D-Ribulose 5-phosphate <=> D-Xylulose 5-phosphate (R01529, EC 5.1.3.1). Catalysed by ribulose-phosphate 3-epimerase: CMV25_07950.
  L-Ribulose 5-phosphate <=> L-Xylulose 5-phosphate (R03244, EC 5.1.3.22). Catalysed by L-ribulose-5-phosphate 3-epimerase: CMV25_04380.
  L-Ribulose 5-phosphate <=> D-Xylulose 5-phosphate (R05850, EC 5.1.3.4). Catalysed by L-ribulose-5-phosphate 4-epimerase: araD (CMV25_04375).
  D-Ribitol 5-phosphate <=> CDP-ribitol. CTP + D-Ribitol 5-phosphate <=> Diphosphate + CDP-ribitol (R02921, EC 2.7.7.40). Catalysed by D-ribitol-5-phosphate cytidylyltransferase: CMV25_06175.
